NAD metabolism in Coprococcus comes ERR1022290
Subsystem of AGORA2 Coprococcus comes ERR1022290, a genome-scale metabolic model of Coprococcus comes ERR1022290, version 2.01. It holds 15 reactions and 10 genes.

- L-aspartate + H2O + O2 -> Hydrogen peroxide + Ammonium + Oxaloacetate in the cytosol. L-aspartate oxidase (EC 1.4.3.16), encoded by ERR1022290.contigs.RAST.CDS.2096. MetaNetX MNXR81763.
- L-aspartate + Fumarate -> H+ + Iminoaspartate + Succinate in the cytosol. L-aspartate oxidase (EC 1.4.3.16), no gene assigned.
- Dihydroxyacetone phosphate + Iminoaspartate -> 2 H2O + phosphate + quinolinate(2-) in the cytosol. quinolinate synthase (EC 4.1.99.-), encoded by ERR1022290.contigs.RAST.CDS.2097. MetaNetX MNXR84092.
- 2 H+ + 5-Phospho-alpha-D-ribose 1-diphosphate + quinolinate(2-) -> CO2 + Nicotinate D-ribonucleotide + Diphosphate in the cytosol. Nicotinate-Nucleotide Diphosphorylase (Carboxylating) (EC 2.4.2.19), encoded by ERR1022290.contigs.RAST.CDS.2095. Rhea 12736; KEGG R03348; MetaNetX MNXR101980.
- ATP + H+ + Nicotinate D-ribonucleotide -> Deamino-NAD+ + Diphosphate in the cytosol. Nicotinate-Nucleotide Adenylyltransferase (EC 2.7.7.1, 2.7.7.18), encoded by ERR1022290.contigs.RAST.CDS.1744. Rhea 22863; KEGG R03005; MetaNetX MNXR101978.
- ATP + Deamino-NAD+ + Ammonium -> AMP + H+ + NAD+ + Diphosphate in the cytosol. NAD synthase (nh3) (EC 6.3.1.5, 6.3.5.1), encoded by ERR1022290.contigs.RAST.CDS.1318. Rhea 21191; KEGG R00189; MetaNetX MNXR101897.
- ATP + Deamino-NAD+ + L-glutamine + H2O -> AMP + L-glutamate + H+ + NAD+ + Diphosphate in the cytosol. NAD Synthase (Glutamine-Hydrolysing) (EC 6.3.5.1), encoded by ERR1022290.contigs.RAST.CDS.1318. Rhea 24387; KEGG R00257; MetaNetX MNXR97678.
- 5,6-Dimethylbenzimidazole + Nicotinate D-ribonucleotide -> N1-(5-Phospho-alpha-D-ribosyl)-5,6-dimethylbenzimidazole + H+ + Nicotinate in the cytosol. Nicotinate-nucleotide dimethylbenzimidazole phosphoribosyltransferase (EC 2.4.2.21), encoded by ERR1022290.contigs.RAST.CDS.2887. MetaNetX MNXR3837.
- H+ + Nicotinate + 5-Phospho-alpha-D-ribose 1-diphosphate -> Nicotinate D-ribonucleotide + Diphosphate in the cytosol. NAPRTase (EC 2.4.2.11), encoded by ERR1022290.contigs.RAST.CDS.1252. MetaNetX MNXR101910.
- H+ + Nicotinate + alpha-D-Ribose 1-phosphate <-> Nicotinate D-ribonucleoside + phosphate in the cytosol. nucleotide phosphatase (EC 2.4.2.1), encoded by ERR1022290.contigs.RAST.CDS.600. MetaNetX MNXR3856.
- L-aspartate + O2 -> Hydrogen peroxide + H+ + Iminoaspartate in the cytosol. L-aspartate oxidase (EC 1.4.3.16), encoded by ERR1022290.contigs.RAST.CDS.2096. MetaNetX MNXR81767.
- ATP + NAD+ -> ADP + H+ + NADP+ in the cytosol. NAD Kinase (EC 2.7.1.23), encoded by ERR1022290.contigs.RAST.CDS.2803. Rhea 18632; KEGG R00104; MetaNetX MNXR101882.
- dTTP + NAD+ -> dTDP + H+ + NADP+ in the cytosol. NAD kinase (dTTP) (EC 2.7.1.23), encoded by ERR1022290.contigs.RAST.CDS.2803. MetaNetX MNXR94325.
- ATP + H+ + NMN -> NAD+ + Diphosphate in the cytosol. nicotinamide-nucleotide adenylyltransferase (EC 2.7.7.1, 2.7.7.18), encoded by ERR1022290.contigs.RAST.CDS.3204. Rhea 21363; KEGG R00137; MetaNetX MNXR95841.
- phosphate + N-Ribosylnicotinamide <-> H+ + Nicotinamide + alpha-D-Ribose 1-phosphate in the cytosol. Purine-Nucleoside Phosphorylase (EC 2.4.2.-, 2.4.2.1), encoded by ERR1022290.contigs.RAST.CDS.600. KEGG R02294; MetaNetX MNXR103048.